Reactions with no subsystem in Lelliottia amnigena (part 3 of 4)
Subsystem of Lelliottia_amnigena_S32_bc32__testmultiplegenomes_RAST_fbamodel_SEED_model (TheMEMOLab/SalmonMicrobialGenomeAtlas_SMGA), a genome-scale metabolic model of Lelliottia amnigena. It holds 377 reactions and 381 genes.

- H2O + 2-Acyl-sn-glycero-3-phosphoethanolamine hexadec-9-enoyl <=> H+ + Glycerophosphoethanolamine + hexadecenoate in the cytosol_0. Lysophospholipase L2 (2-acylglycerophosphoethanolamine, n-C16:1) (EC 3.1.1.5), encoded by Lelliottia_amnigena_S32_bc32__testmultiplegenomes.RAST.CDS.2875 or Lelliottia_amnigena_S32_bc32__testmultiplegenomes.RAST.CDS.2874.
- H2O + 1-Acyl-sn-glycero-3-phosphoethanolamine tetradec-7-enoyl <=> H+ + Glycerophosphoethanolamine + tetradecenoate in the cytosol_0. Lysophospholipase L1 (2-acylglycerophosphoethanolamine, n-C14:1) (periplasm) (EC 3.1.1.5), encoded by Lelliottia_amnigena_S32_bc32__testmultiplegenomes.RAST.CDS.2875 or Lelliottia_amnigena_S32_bc32__testmultiplegenomes.RAST.CDS.2874.
- ATP + tetradecenoate + 2-Acyl-sn-glycero-3-phosphoethanolamine tetradec-7-enoyl => PPi + AMP + H+ + phosphatidylethanolamine ditetradec-7-enoyl in the cytosol_0. 2-acyl-glycerophospho-ethanolamine acyltransferase (n-C14:1) (EC 2.3.1.40), encoded by (Lelliottia_amnigena_S32_bc32__testmultiplegenomes.RAST.CDS.3840 or Lelliottia_amnigena_S32_bc32__testmultiplegenomes.RAST.CDS.3841 or Lelliottia_amnigena_S32_bc32__testmultiplegenomes.RAST.CDS.3842) or (Lelliottia_amnigena_S32_bc32__testmultiplegenomes.RAST.CDS.3841 or Lelliottia_amnigena_S32_bc32__testmultiplegenomes.RAST.CDS.3842 or Lelliottia_amnigena_S32_bc32__testmultiplegenomes.RAST.CDS.3840).
- ATP + octadecenoate + 2-Acyl-sn-glycero-3-phosphoglycerol octadec-11-enoyl => PPi + AMP + H+ + Phosphatidylglycerol dioctadec-11-enoyl in the cytosol_0. 2-acyl-glycerophospho-glycerol acyltransferase (n-C18:1) (EC 2.3.1.40), encoded by (Lelliottia_amnigena_S32_bc32__testmultiplegenomes.RAST.CDS.3842 or Lelliottia_amnigena_S32_bc32__testmultiplegenomes.RAST.CDS.3841 or Lelliottia_amnigena_S32_bc32__testmultiplegenomes.RAST.CDS.3840) or (Lelliottia_amnigena_S32_bc32__testmultiplegenomes.RAST.CDS.3840 or Lelliottia_amnigena_S32_bc32__testmultiplegenomes.RAST.CDS.3841 or Lelliottia_amnigena_S32_bc32__testmultiplegenomes.RAST.CDS.3842).
- ATP + octadecenoate + 2-Acyl-sn-glycero-3-phosphoethanolamine octadec-11-enoyl => PPi + AMP + H+ + phosphatidylethanolamine dioctadec-11-enoyl in the cytosol_0. 2-acyl-glycerophospho-ethanolamine acyltransferase (n-C18:1) (EC 2.3.1.40), encoded by (Lelliottia_amnigena_S32_bc32__testmultiplegenomes.RAST.CDS.3841 or Lelliottia_amnigena_S32_bc32__testmultiplegenomes.RAST.CDS.3842 or Lelliottia_amnigena_S32_bc32__testmultiplegenomes.RAST.CDS.3840) or (Lelliottia_amnigena_S32_bc32__testmultiplegenomes.RAST.CDS.3842 or Lelliottia_amnigena_S32_bc32__testmultiplegenomes.RAST.CDS.3840 or Lelliottia_amnigena_S32_bc32__testmultiplegenomes.RAST.CDS.3841).
- ATP + CoA + octadecenoate => PPi + AMP + Octadecenoyl-CoA in the cytosol_0. fatty-acid--CoA ligase (octadecenoate), encoded by Lelliottia_amnigena_S32_bc32__testmultiplegenomes.RAST.CDS.269 or Lelliottia_amnigena_S32_bc32__testmultiplegenomes.RAST.CDS.5145.
- => DNA replication in the cytosol_0. DNA replication, encoded by (Lelliottia_amnigena_S32_bc32__testmultiplegenomes.RAST.CDS.1620 or Lelliottia_amnigena_S32_bc32__testmultiplegenomes.RAST.CDS.1619) or (Lelliottia_amnigena_S32_bc32__testmultiplegenomes.RAST.CDS.2608 and Lelliottia_amnigena_S32_bc32__testmultiplegenomes.RAST.CDS.2610 and (Lelliottia_amnigena_S32_bc32__testmultiplegenomes.RAST.CDS.1424 or Lelliottia_amnigena_S32_bc32__testmultiplegenomes.RAST.CDS.1423) and Lelliottia_amnigena_S32_bc32__testmultiplegenomes.RAST.CDS.2241 and Lelliottia_amnigena_S32_bc32__testmultiplegenomes.RAST.CDS.2784 and Lelliottia_amnigena_S32_bc32__testmultiplegenomes.RAST.CDS.649 and (Lelliottia_amnigena_S32_bc32__testmultiplegenomes.RAST.CDS.1179 or Lelliottia_amnigena_S32_bc32__testmultiplegenomes.RAST.CDS.1178) and (Lelliottia_amnigena_S32_bc32__testmultiplegenomes.RAST.CDS.5363 or Lelliottia_amnigena_S32_bc32__testmultiplegenomes.RAST.CDS.5362 or Lelliottia_amnigena_S32_bc32__testmultiplegenomes.RAST.CDS.5364 or Lelliottia_amnigena_S32_bc32__testmultiplegenomes.RAST.CDS.5361) and Lelliottia_amnigena_S32_bc32__testmultiplegenomes.RAST.CDS.4520 and Lelliottia_amnigena_S32_bc32__testmultiplegenomes.RAST.CDS.1650 and Lelliottia_amnigena_S32_bc32__testmultiplegenomes.RAST.CDS.2611) or (Lelliottia_amnigena_S32_bc32__testmultiplegenomes.RAST.CDS.5099 or Lelliottia_amnigena_S32_bc32__testmultiplegenomes.RAST.CDS.4833) or (Lelliottia_amnigena_S32_bc32__testmultiplegenomes.RAST.CDS.1804 or Lelliottia_amnigena_S32_bc32__testmultiplegenomes.RAST.CDS.1805) or Lelliottia_amnigena_S32_bc32__testmultiplegenomes.RAST.CDS.1898 or Lelliottia_amnigena_S32_bc32__testmultiplegenomes.RAST.CDS.3332 or Lelliottia_amnigena_S32_bc32__testmultiplegenomes.RAST.CDS.3515.
- H2O + ATP + GTP + Sulfate => Phosphate + PPi + GDP + H+ + APS in the cytosol_0. Sulfate adenyltransferase, encoded by Lelliottia_amnigena_S32_bc32__testmultiplegenomes.RAST.CDS.3930 and Lelliottia_amnigena_S32_bc32__testmultiplegenomes.RAST.CDS.3931.
- NADP + L-Allothreonine <=> NADPH + H+ + L-2-Amino-acetoacetate in the cytosol_0. L-allo-threonine dehydrogenase, encoded by Lelliottia_amnigena_S32_bc32__testmultiplegenomes.RAST.CDS.44.
- Succinylbenzoyl-CoA => CoA + 1-4-Dihydroxy-2-naphthoate in the cytosol_0. O-Succinylbenzoyl-CoA 1,4-dihydroxy-2-naphthoate-lyase (EC 4.1.3.36), encoded by Lelliottia_amnigena_S32_bc32__testmultiplegenomes.RAST.CDS.4504.
- 12-methyl-3-hydroxy-tetra-decanoyl-ACP <=> H2O + 12-methyl-trans-tetra-dec-2-enoyl-ACP in the cytosol_0. 12-methyl-3-hydroxy-tetra-decanoyl-ACP hydro-lyase (EC 4.2.1.0), encoded by Lelliottia_amnigena_S32_bc32__testmultiplegenomes.RAST.CDS.838.
- NADH + H+ + 12-methyl-trans-tetra-dec-2-enoyl-ACP => NAD + 12-methyl-tetra-decanoyl-ACP in the cytosol_0. 12-methyl-trans-tetra-dec-2-enoyl-ACP:NAD+ oxidoreductase (A-specific) (EC 1.3.1.0), encoded by Lelliottia_amnigena_S32_bc32__testmultiplegenomes.RAST.CDS.5386.
- H2O + LACT <=> D-Glucose + Galactose in the cytosol_0. Lactose galactohydrolase (EC 3.2.1.108, 3.2.1.23), encoded by Lelliottia_amnigena_S32_bc32__testmultiplegenomes.RAST.CDS.1447.
- H2O + Maltopentaose <=> D-Glucose + Maltotetraose in the cytosol_0. Maltodextrin glucosidase (maltopentaose), encoded by Lelliottia_amnigena_S32_bc32__testmultiplegenomes.RAST.CDS.1524.
- H2O + Maltohexaose <=> D-Glucose + Maltopentaose in the cytosol_0. Maltodextrin glucosidase (maltohexaose), encoded by Lelliottia_amnigena_S32_bc32__testmultiplegenomes.RAST.CDS.1524.
- D-Glucose <=> D-Fructose in the cytosol_0. D glucose aldose ketose isomerase (EC 5.3.1.5), encoded by Lelliottia_amnigena_S32_bc32__testmultiplegenomes.RAST.CDS.2401.
- ATP + D-Fructose => ADP + H+ + D-fructose-6-phosphate in the cytosol_0. ATP:D-fructose 6-phosphotransferase (EC 2.7.1.1, 2.7.1.4), encoded by Lelliottia_amnigena_S32_bc32__testmultiplegenomes.RAST.CDS.5729 or Lelliottia_amnigena_S32_bc32__testmultiplegenomes.RAST.CDS.5659 or Lelliottia_amnigena_S32_bc32__testmultiplegenomes.RAST.CDS.5660.
- D-glucose-6-phosphate <=> D-fructose-6-phosphate in the cytosol_0. D glucose 6 phosphate aldose ketose isomerase (EC 5.3.1.9), encoded by Lelliottia_amnigena_S32_bc32__testmultiplegenomes.RAST.CDS.2285.
- NAD + D-mannitol-1-phosphate <=> NADH + H+ + D-fructose-6-phosphate in the cytosol_0. D-Mannitol-1-phosphate:NAD+ 5-oxidoreductase (EC 1.1.1.17), encoded by Lelliottia_amnigena_S32_bc32__testmultiplegenomes.RAST.CDS.2427.
- D-mannose-6-phosphate <=> D-fructose-6-phosphate in the cytosol_0. D mannose 6 phosphate aldose ketose isomerase (EC 5.3.1.8), encoded by Lelliottia_amnigena_S32_bc32__testmultiplegenomes.RAST.CDS.286.
- Maltose + Maltohexaose <=> D-Glucose + Maltoheptaose in the cytosol_0. Amylomaltase (maltohexaose) (EC 2.4.1.25), encoded by Lelliottia_amnigena_S32_bc32__testmultiplegenomes.RAST.CDS.3103 or Lelliottia_amnigena_S32_bc32__testmultiplegenomes.RAST.CDS.3102.
- Phosphate + Maltoheptaose <=> Glucose-1-phosphate + Maltohexaose in the cytosol_0. Maltodextrin phosphorylase (maltoheptaose), encoded by Lelliottia_amnigena_S32_bc32__testmultiplegenomes.RAST.CDS.3099 or Lelliottia_amnigena_S32_bc32__testmultiplegenomes.RAST.CDS.3100 or Lelliottia_amnigena_S32_bc32__testmultiplegenomes.RAST.CDS.3101.
- Phosphate + Maltopentaose <=> Glucose-1-phosphate + Maltotetraose in the cytosol_0. Maltodextrin phosphorylase (maltopentaose), encoded by (Lelliottia_amnigena_S32_bc32__testmultiplegenomes.RAST.CDS.3089 or Lelliottia_amnigena_S32_bc32__testmultiplegenomes.RAST.CDS.3090) or (Lelliottia_amnigena_S32_bc32__testmultiplegenomes.RAST.CDS.3101 or Lelliottia_amnigena_S32_bc32__testmultiplegenomes.RAST.CDS.3100 or Lelliottia_amnigena_S32_bc32__testmultiplegenomes.RAST.CDS.3099).
- Phosphate + Maltohexaose <=> Glucose-1-phosphate + Maltopentaose in the cytosol_0. Maltodextrin phosphorylase (maltohexaose), encoded by (Lelliottia_amnigena_S32_bc32__testmultiplegenomes.RAST.CDS.3089 or Lelliottia_amnigena_S32_bc32__testmultiplegenomes.RAST.CDS.3090) or (Lelliottia_amnigena_S32_bc32__testmultiplegenomes.RAST.CDS.3101 or Lelliottia_amnigena_S32_bc32__testmultiplegenomes.RAST.CDS.3100 or Lelliottia_amnigena_S32_bc32__testmultiplegenomes.RAST.CDS.3099).
- H2O + Bis(5'-adenosyl) pentaphosphate <=> ATP + ADP in the cytosol_0. P1 P5 bis5 adenosylpentaphosphate nucleotidohydrolase ATP forming (EC 3.6.1.61), encoded by Lelliottia_amnigena_S32_bc32__testmultiplegenomes.RAST.CDS.1816.
- 8-methyl-3-hydroxy-decanoyl-ACP <=> H2O + 8-methyl-trans-dec-2-enoyl-ACP in the cytosol_0. 8-methyl-3-hydroxy-decanoyl-ACP hydro-lyase (EC 4.2.1.0), encoded by Lelliottia_amnigena_S32_bc32__testmultiplegenomes.RAST.CDS.838.
- NADH + H+ + 8-methyl-trans-dec-2-enoyl-ACP => NAD + 8-methyl-decanoyl-ACP in the cytosol_0. 8-methyl-trans-dec-2-enoyl-ACP:NAD+ oxidoreductase (A-specific) (EC 1.3.1.0), encoded by Lelliottia_amnigena_S32_bc32__testmultiplegenomes.RAST.CDS.5386.
- S-Adenosyl-L-methionine + Tetrahydropteroyltri-L-glutamate => S-Adenosyl-homocysteine + H+ + 5-Methyltetrahydropteroyltri-L-glutamate in the cytosol_0. Methyltransferase (EC 2.1.1.-), encoded by Lelliottia_amnigena_S32_bc32__testmultiplegenomes.RAST.CDS.5535 or Lelliottia_amnigena_S32_bc32__testmultiplegenomes.RAST.CDS.5536 or Lelliottia_amnigena_S32_bc32__testmultiplegenomes.RAST.CDS.2878 or Lelliottia_amnigena_S32_bc32__testmultiplegenomes.RAST.CDS.2880 or Lelliottia_amnigena_S32_bc32__testmultiplegenomes.RAST.CDS.2879.
- S-Adenosyl-L-methionine + trans-Aconitate <=> S-Adenosyl-homocysteine + (E)-3-(Methoxycarbonyl)pent-2-enedioate in the cytosol_0. S adenosyl L methionine E prop 1 ene 1 2 3 tricarboxylate 2 O methyltransferase (EC 2.1.1.144), encoded by Lelliottia_amnigena_S32_bc32__testmultiplegenomes.RAST.CDS.5730.
- ATP + 1,2-Diacyl-sn-glycerol ditetradec-7-enoyl => ADP + 1,2-ditetradec-7-enoyl-sn-glycerol 3-phosphate in the cytosol_0. diacylglycerol kinase (n-C14:1) (EC 2.7.1.107), encoded by Lelliottia_amnigena_S32_bc32__testmultiplegenomes.RAST.CDS.2265.
- CTP + 1,2-ditetradec-7-enoyl-sn-glycerol 3-phosphate => PPi + H+ + CDP-1,2-ditetradec-7-enoylglycerol in the cytosol_0. CDP-diacylglycerol synthetase (n-C14:1) (EC 2.7.7.41), encoded by Lelliottia_amnigena_S32_bc32__testmultiplegenomes.RAST.CDS.1661.
- H2O + CDP-1,2-ditetradec-7-enoylglycerol => CMP + H+ + 1,2-ditetradec-7-enoyl-sn-glycerol 3-phosphate in the cytosol_0. CDP-Diacylglycerol pyrophostatase (n-C14:1) (EC 3.6.1.26), encoded by Lelliottia_amnigena_S32_bc32__testmultiplegenomes.RAST.CDS.2768.
- ATP + 1,2-Dianteisoheptadecanoyl-sn-glycerol <=> ADP + 1,2-dianteisoheptadecanoyl-sn-glycerol 3-phosphate in the cytosol_0. anteisoheptadecanoyl-Diacylglycerol kinase (EC 2.7.1.107), encoded by Lelliottia_amnigena_S32_bc32__testmultiplegenomes.RAST.CDS.2265.
- CTP + 1,2-dianteisoheptadecanoyl-sn-glycerol 3-phosphate => PPi + H+ + CDP-1,2-dianteisoheptadecanoylglycerol in the cytosol_0. anteisoheptadecanoyl-phosphatidate cytidylyltransferase (EC 2.7.7.41), encoded by Lelliottia_amnigena_S32_bc32__testmultiplegenomes.RAST.CDS.1661.
- 5-methyl-3-hydroxy-hexanoyl-ACP <=> H2O + 5-methyl-trans-hex-2-enoyl-ACP in the cytosol_0. 5-methyl-3-hydroxy-hexanoyl-ACP hydro-lyase (EC 4.2.1.0), encoded by (Lelliottia_amnigena_S32_bc32__testmultiplegenomes.RAST.CDS.1654 or Lelliottia_amnigena_S32_bc32__testmultiplegenomes.RAST.CDS.1655) or Lelliottia_amnigena_S32_bc32__testmultiplegenomes.RAST.CDS.838.
- NADH + H+ + 5-methyl-trans-hex-2-enoyl-ACP => NAD + 5-methyl-hexanoyl-ACP in the cytosol_0. 5-methyl-trans-hex-2-enoyl-ACP:NAD+ oxidoreductase (A-specific) (EC 1.3.1.0), encoded by Lelliottia_amnigena_S32_bc32__testmultiplegenomes.RAST.CDS.5386.
- O2 + FMNH2 + Sulfoacetate => H2O + Glyoxalate + FMN + H+ + Sulfite in the cytosol_0. FMNH2-dependent monooxygenase (sulfoacetate), encoded by Lelliottia_amnigena_S32_bc32__testmultiplegenomes.RAST.CDS.853.
- NH3 + Glyoxalate => H2O + Iminoglycine in the cytosol_0. RXN-13329, encoded by unknown gene.
- 7-methyl-3-hydroxy-octanoyl-ACP <=> H2O + 7-methyl-trans-oct-2-enoyl-ACP in the cytosol_0. 7-methyl-3-hydroxy-octanoyl-ACP hydro-lyase (EC 4.2.1.0), encoded by (Lelliottia_amnigena_S32_bc32__testmultiplegenomes.RAST.CDS.1655 or Lelliottia_amnigena_S32_bc32__testmultiplegenomes.RAST.CDS.1654) or Lelliottia_amnigena_S32_bc32__testmultiplegenomes.RAST.CDS.838.
- NADH + H+ + 7-methyl-trans-oct-2-enoyl-ACP => NAD + 7-methyl-octanoyl-ACP in the cytosol_0. 7-methyl-trans-oct-2-enoyl-ACP:NAD+ oxidoreductase (A-specific) (EC 1.3.1.0), encoded by Lelliottia_amnigena_S32_bc32__testmultiplegenomes.RAST.CDS.5386.
- Acetyl-CoA + Spermidine => CoA + H+ + N8-Acetylspermidine in the cytosol_0. Spermidine acetyltransferase (N8) (EC 2.3.1.57), encoded by Lelliottia_amnigena_S32_bc32__testmultiplegenomes.RAST.CDS.59 or Lelliottia_amnigena_S32_bc32__testmultiplegenomes.RAST.CDS.60.
- 2 GSH + H+ + Arsenate <=> H2O + Oxidized glutathione + Arsenite in the cytosol_0. arsenate reductase, encoded by Lelliottia_amnigena_S32_bc32__testmultiplegenomes.RAST.CDS.700.
- H2O + ATP + Selenomethionine => Phosphate + PPi + H+ + Se-Adenosylselenomethionine in the cytosol_0. ATP L selenomethione S adenosyltransferase (EC 2.5.1.6), encoded by Lelliottia_amnigena_S32_bc32__testmultiplegenomes.RAST.CDS.3725.
- O2 + L-Malate => H2O2 + Oxaloacetate in the cytosol_0. (S)-Malate:oxygen oxidoreductase (EC 1.1.3.3), encoded by Lelliottia_amnigena_S32_bc32__testmultiplegenomes.RAST.CDS.4535.
- NAD + TTP => NADP + H+ + dTDP in the cytosol_0. NAD kinase (dTTP) (EC 2.7.1.23), encoded by Lelliottia_amnigena_S32_bc32__testmultiplegenomes.RAST.CDS.4158.
- 24 UDP-N-acetylglucosamine + Palmitoyllipoteichoic acid (n=24), linked, unsubstituted <=> 24 UDP + Palmitoyllipoteichoic acid (n=24), linked, N-acetyl-D-glucosamine in the cytosol_0. palmitoyl-lipoteichoic acid synthesis (n=24), linked, N-acetylglucosamine substituted (EC 2.7.8.-), encoded by Lelliottia_amnigena_S32_bc32__testmultiplegenomes.RAST.CDS.2834.
- H2O + gly-pro-L => Glycine + L-Proline in the cytosol_0. methionyl aminopeptidase, encoded by (Lelliottia_amnigena_S32_bc32__testmultiplegenomes.RAST.CDS.1670 or Lelliottia_amnigena_S32_bc32__testmultiplegenomes.RAST.CDS.795) or Lelliottia_amnigena_S32_bc32__testmultiplegenomes.RAST.CDS.996 or Lelliottia_amnigena_S32_bc32__testmultiplegenomes.RAST.CDS.857 or (Lelliottia_amnigena_S32_bc32__testmultiplegenomes.RAST.CDS.3334 or Lelliottia_amnigena_S32_bc32__testmultiplegenomes.RAST.CDS.4315 or Lelliottia_amnigena_S32_bc32__testmultiplegenomes.RAST.CDS.3333) or Lelliottia_amnigena_S32_bc32__testmultiplegenomes.RAST.CDS.996 or Lelliottia_amnigena_S32_bc32__testmultiplegenomes.RAST.CDS.4269.
- L-Proline + Ubiquinone-8 => H+ + 1-Pyrroline-5-carboxylate + Ubiquinol-8 in the cytosol_0. proline oxidase (EC 1.5.1.2), encoded by Lelliottia_amnigena_S32_bc32__testmultiplegenomes.RAST.CDS.745 or Lelliottia_amnigena_S32_bc32__testmultiplegenomes.RAST.CDS.742 or Lelliottia_amnigena_S32_bc32__testmultiplegenomes.RAST.CDS.744 or Lelliottia_amnigena_S32_bc32__testmultiplegenomes.RAST.CDS.743.
- ATP + CoA + fa4 => PPi + AMP + fa4coa in the cytosol_0. FACOAL150(anteiso) (EC 6.2.1.3), encoded by Lelliottia_amnigena_S32_bc32__testmultiplegenomes.RAST.CDS.269 or Lelliottia_amnigena_S32_bc32__testmultiplegenomes.RAST.CDS.5145.
- Undecaprenyl diphospho N-acetyl-glucosamine + UDP-N-acetyl-D-mannosaminouronate <=> UDP + Undecaprenyl-diphospho-N-acetylglucosamine-N-acetylmannosaminuronate in the cytosol_0. UDP-N-acetyl-D-mannosaminuronic acid transferase, encoded by Lelliottia_amnigena_S32_bc32__testmultiplegenomes.RAST.CDS.2843.
- (R)-3-Hydroxyacyl-[acyl-carrier protein] <=> H2O + But-2-enoyl-[acyl-carrier protein] in the cytosol_0. 3-hydroxyacyl-[acyl-carrier-protein] dehydratase (n-C4:0) (EC 4.2.1.58), encoded by Lelliottia_amnigena_S32_bc32__testmultiplegenomes.RAST.CDS.838.
- ATP + 1,2-Diisopentadecanoyl-sn-glycerol <=> ADP + 1,2-diisopentadecanoyl-sn-glycerol 3-phosphate in the cytosol_0. isopentadecanoyl-Diacylglycerol kinase (EC 2.7.1.107), encoded by Lelliottia_amnigena_S32_bc32__testmultiplegenomes.RAST.CDS.2265.
- CTP + 1,2-diisopentadecanoyl-sn-glycerol 3-phosphate => PPi + H+ + CDP-1,2-diisopentadecanoylglycerol in the cytosol_0. isopentadecanoyl-phosphatidate cytidylyltransferase (EC 2.7.7.41), encoded by Lelliottia_amnigena_S32_bc32__testmultiplegenomes.RAST.CDS.1661.
- 24 UDP-N-acetylglucosamine + Anteisopentadecanoyllipoteichoic acid (n=24), linked, unsubstituted <=> 24 UDP + Anteisopentadecanoyllipoteichoic acid (n=24), linked, N-acetyl-D-glucosamine in the cytosol_0. anteisopentadecanoyl-lipoteichoic acid synthesis (n=24), linked, N-acetylglucosamine substituted (EC 2.7.8.-), encoded by Lelliottia_amnigena_S32_bc32__testmultiplegenomes.RAST.CDS.2834.
- ATP + 1,2-Diacyl-sn-glycerol dihexadecanoyl => ADP + 1,2-dihexadecanoyl-sn-glycerol 3-phosphate in the cytosol_0. diacylglycerol kinase (n-C16:0) (EC 2.7.1.107), encoded by Lelliottia_amnigena_S32_bc32__testmultiplegenomes.RAST.CDS.2265.
- CTP + 1,2-dihexadecanoyl-sn-glycerol 3-phosphate => PPi + H+ + CDP-1,2-dihexadecanoylglycerol in the cytosol_0. CDP-diacylglycerol synthetase (n-C16:0) (EC 2.7.7.41), encoded by Lelliottia_amnigena_S32_bc32__testmultiplegenomes.RAST.CDS.1661.
- H2O + CDP-1,2-dihexadecanoylglycerol => CMP + H+ + 1,2-dihexadecanoyl-sn-glycerol 3-phosphate in the cytosol_0. CDP-Diacylglycerol pyrophostatase (n-C16:0) (EC 3.6.1.26), encoded by Lelliottia_amnigena_S32_bc32__testmultiplegenomes.RAST.CDS.2768.
- NADH + H+ + 14-methyl-trans-pentadec-2-enoyl-ACP => NAD + 14-methyl-pentadecanoyl-ACP in the cytosol_0. 14-methyl-trans-pentadec-2-enoyl-ACP:NAD+ oxidoreductase (A-specific) (EC 1.3.1.0), encoded by Lelliottia_amnigena_S32_bc32__testmultiplegenomes.RAST.CDS.5386.
- ATP + NH3 + Undecaprenyl-diphospho-N-acetylmuramoyl-(N-acetylglucosamine)-L-alanyl-D-glutamyl-L-lysyl-D-alanyl-D-alanine => ADP + Phosphate + H+ + Undecaprenyl-diphospho-N-acetylmuramoyl-(N-acetylglucosamine)-L-alanyl-D-glutaminyl-L-lysyl-D-alanyl-D-alanine in the cytosol_0. Undecaprenyl-diphospho-N-acetylmuramoyl-(N-acetylglucosamine)- (EC 6.3.1.2), encoded by Lelliottia_amnigena_S32_bc32__testmultiplegenomes.RAST.CDS.2680.
- NADH + H+ + 10-methyl-trans-undec-2-enoyl-ACP => NAD + 10-methyl-undecanoyl-ACP in the cytosol_0. 10-methyl-trans-undec-2-enoyl-ACP:NAD+ oxidoreductase (A-specific) (EC 1.3.1.0), encoded by Lelliottia_amnigena_S32_bc32__testmultiplegenomes.RAST.CDS.5386.
- NADH + H+ + 6-methyl-trans-hept-2-enoyl-ACP => NAD + 6-methyl-heptanoyl-ACP in the cytosol_0. 6-methyl-trans-hept-2-enoyl-ACP:NAD+ oxidoreductase (A-specific) (EC 1.3.1.0), encoded by Lelliottia_amnigena_S32_bc32__testmultiplegenomes.RAST.CDS.5386.
- 11-methyl-3-hydroxy-dodecanoyl-ACP <=> H2O + 11-methyl-trans-dodec-2-enoyl-ACP in the cytosol_0. 11-methyl-3-hydroxy-dodecanoyl-ACP hydro-lyase (EC 4.2.1.0), encoded by Lelliottia_amnigena_S32_bc32__testmultiplegenomes.RAST.CDS.838 or (Lelliottia_amnigena_S32_bc32__testmultiplegenomes.RAST.CDS.1655 or Lelliottia_amnigena_S32_bc32__testmultiplegenomes.RAST.CDS.1654).
- NADH + H+ + 11-methyl-trans-dodec-2-enoyl-ACP => NAD + 11-methyl-dodecanoyl-ACP in the cytosol_0. 11-methyl-trans-dodec-2-enoyl-ACP:NAD+ oxidoreductase (A-specific) (EC 1.3.1.0), encoded by Lelliottia_amnigena_S32_bc32__testmultiplegenomes.RAST.CDS.5386.
- 6-methyl-3-hydroxy-octanoyl-ACP <=> H2O + 6-methyl-trans-oct-2-enoyl-ACP in the cytosol_0. 6-methyl-3-hydroxy-octanoyl-ACP hydro-lyase (EC 4.2.1.0), encoded by Lelliottia_amnigena_S32_bc32__testmultiplegenomes.RAST.CDS.838.
- NADH + H+ + 6-methyl-trans-oct-2-enoyl-ACP => NAD + 6-methyl-octanoyl-ACP in the cytosol_0. 6-methyl-trans-oct-2-enoyl-ACP:NAD+ oxidoreductase (A-specific) (EC 1.3.1.0), encoded by Lelliottia_amnigena_S32_bc32__testmultiplegenomes.RAST.CDS.5386.
- => RNA transcription in the cytosol_0. RNA transcription, encoded by Lelliottia_amnigena_S32_bc32__testmultiplegenomes.RAST.CDS.2613 and Lelliottia_amnigena_S32_bc32__testmultiplegenomes.RAST.CDS.4428 and Lelliottia_amnigena_S32_bc32__testmultiplegenomes.RAST.CDS.3514 and (Lelliottia_amnigena_S32_bc32__testmultiplegenomes.RAST.CDS.2346 or Lelliottia_amnigena_S32_bc32__testmultiplegenomes.RAST.CDS.2345 or Lelliottia_amnigena_S32_bc32__testmultiplegenomes.RAST.CDS.2343 or Lelliottia_amnigena_S32_bc32__testmultiplegenomes.RAST.CDS.2344 or Lelliottia_amnigena_S32_bc32__testmultiplegenomes.RAST.CDS.2342) and Lelliottia_amnigena_S32_bc32__testmultiplegenomes.RAST.CDS.3384 and (Lelliottia_amnigena_S32_bc32__testmultiplegenomes.RAST.CDS.2342 or Lelliottia_amnigena_S32_bc32__testmultiplegenomes.RAST.CDS.2345 or Lelliottia_amnigena_S32_bc32__testmultiplegenomes.RAST.CDS.2346 or Lelliottia_amnigena_S32_bc32__testmultiplegenomes.RAST.CDS.2343 or Lelliottia_amnigena_S32_bc32__testmultiplegenomes.RAST.CDS.2344) and (Lelliottia_amnigena_S32_bc32__testmultiplegenomes.RAST.CDS.3232 or Lelliottia_amnigena_S32_bc32__testmultiplegenomes.RAST.CDS.3231) and Lelliottia_amnigena_S32_bc32__testmultiplegenomes.RAST.CDS.4224.
- (R)-3-hydroxy-cis-dodec-5-enoyl-[acyl-carrier protein] <=> H2O + trans-3-cis-5-dodecenoyl-[acyl-carrier protein] in the cytosol_0. 3-hydroxyacyl-[acyl-carrier-protein] dehydratase (n-C12:1) (EC 4.2.1.61), encoded by Lelliottia_amnigena_S32_bc32__testmultiplegenomes.RAST.CDS.838 or (Lelliottia_amnigena_S32_bc32__testmultiplegenomes.RAST.CDS.1654 or Lelliottia_amnigena_S32_bc32__testmultiplegenomes.RAST.CDS.1655).
- H2O + two linked disacharide pentapeptide and tetrapeptide murein units (uncrosslinked, middle of chain) <=> D-Alanine + two linked disacharide tetrapeptide murein units (uncrosslinked, middle of chain) in the cytosol_0. murein D,D-carboxypeptidase (murein5p4p) (periplasm) (EC 3.4.16.4), encoded by Lelliottia_amnigena_S32_bc32__testmultiplegenomes.RAST.CDS.3373 or Lelliottia_amnigena_S32_bc32__testmultiplegenomes.RAST.CDS.4771 or Lelliottia_amnigena_S32_bc32__testmultiplegenomes.RAST.CDS.1187 or Lelliottia_amnigena_S32_bc32__testmultiplegenomes.RAST.CDS.987 or Lelliottia_amnigena_S32_bc32__testmultiplegenomes.RAST.CDS.4772 or Lelliottia_amnigena_S32_bc32__testmultiplegenomes.RAST.CDS.3372.
- H2O + UDP-N-acetylmuramoyl-L-alanyl-D-gamma-glutamyl-meso-2,6-diaminopimelate-D-alanine <=> D-Alanine + UDP-N-acetylmuramoyl-L-alanyl-D-gamma-glutamyl-meso-2-6-diaminopimelate in the cytosol_0. UDP-N-acetylmuramoyl-L-alanyl-D-gamma-glutamyl-meso-2,6-diaminopimelate-D-alanine L,D-carboxypeptidase, encoded by Lelliottia_amnigena_S32_bc32__testmultiplegenomes.RAST.CDS.5166 or Lelliottia_amnigena_S32_bc32__testmultiplegenomes.RAST.CDS.5165.
- H2O + two disacharide linked murein units, pentapeptide crosslinked tetrapeptide (A2pm->D-ala) (middle of chain) <=> D-Alanine + two disacharide linked murein units, tetrapeptide corsslinked tetrapeptide (A2pm->D-ala) (middle of chain) in the cytosol_0. murein D,D-carboxypeptidase (murein5px4p) (periplasm) (EC 3.4.16.4), encoded by Lelliottia_amnigena_S32_bc32__testmultiplegenomes.RAST.CDS.1187 or Lelliottia_amnigena_S32_bc32__testmultiplegenomes.RAST.CDS.4771 or Lelliottia_amnigena_S32_bc32__testmultiplegenomes.RAST.CDS.3373 or Lelliottia_amnigena_S32_bc32__testmultiplegenomes.RAST.CDS.4772 or Lelliottia_amnigena_S32_bc32__testmultiplegenomes.RAST.CDS.3372 or Lelliottia_amnigena_S32_bc32__testmultiplegenomes.RAST.CDS.987.
- (R)-3-hydroxy-cis-vacc-11-enoyl-[acyl-carrier protein] <=> H2O + trans-3-cis-11-vacceoyl-[acyl-carrier protein] in the cytosol_0. 3-hydroxyacyl-[acyl-carrier-protein] dehydratase (n-C18:1) (EC 4.2.1.61), encoded by Lelliottia_amnigena_S32_bc32__testmultiplegenomes.RAST.CDS.838.
- H2O + GDP-mannose <=> GDP + D-Mannose in the cytosol_0. GDP-mannose mannosyl hydrolase, encoded by Lelliottia_amnigena_S32_bc32__testmultiplegenomes.RAST.CDS.4725.
- 14-methyl-3-hydroxy-hexa-decanoyl-ACP <=> H2O + 14-methyl-trans-hexa-dec-2-enoyl-ACP in the cytosol_0. 14-methyl-3-hydroxy-hexa-decanoyl-ACP hydro-lyase (EC 4.2.1.0), encoded by (Lelliottia_amnigena_S32_bc32__testmultiplegenomes.RAST.CDS.1654 or Lelliottia_amnigena_S32_bc32__testmultiplegenomes.RAST.CDS.1655) or Lelliottia_amnigena_S32_bc32__testmultiplegenomes.RAST.CDS.838.
- NADH + H+ + 14-methyl-trans-hexa-dec-2-enoyl-ACP => NAD + 14-methyl-hexa-decanoyl-ACP in the cytosol_0. 14-methyl-trans-hexa-dec-2-enoyl-ACP:NAD+ oxidoreductase (A-specific) (EC 1.3.1.0), encoded by Lelliottia_amnigena_S32_bc32__testmultiplegenomes.RAST.CDS.5386.
- Acetyl-CoA + Maltose => CoA + Acetyl-maltose in the cytosol_0. Acetyl-CoA:maltose O-acetyltransferase (EC 2.3.1.79), encoded by Lelliottia_amnigena_S32_bc32__testmultiplegenomes.RAST.CDS.1437.
- H2O + Ala-Leu => L-Alanine + L-Leucine in the cytosol_0. aminopeptidase (EC 3.4.13.18), encoded by (Lelliottia_amnigena_S32_bc32__testmultiplegenomes.RAST.CDS.1670 or Lelliottia_amnigena_S32_bc32__testmultiplegenomes.RAST.CDS.795) or Lelliottia_amnigena_S32_bc32__testmultiplegenomes.RAST.CDS.996 or Lelliottia_amnigena_S32_bc32__testmultiplegenomes.RAST.CDS.857 or (Lelliottia_amnigena_S32_bc32__testmultiplegenomes.RAST.CDS.3333 or Lelliottia_amnigena_S32_bc32__testmultiplegenomes.RAST.CDS.4315 or Lelliottia_amnigena_S32_bc32__testmultiplegenomes.RAST.CDS.3334) or Lelliottia_amnigena_S32_bc32__testmultiplegenomes.RAST.CDS.996 or Lelliottia_amnigena_S32_bc32__testmultiplegenomes.RAST.CDS.4269.
- 15-methyl-3-hydroxy-hexa-decanoyl-ACP <=> H2O + 15-methyl-trans-hexa-dec-2-enoyl-ACP in the cytosol_0. 15-methyl-3-hydroxy-hexa-decanoyl-ACP hydro-lyase (EC 4.2.1.0), encoded by Lelliottia_amnigena_S32_bc32__testmultiplegenomes.RAST.CDS.838 or (Lelliottia_amnigena_S32_bc32__testmultiplegenomes.RAST.CDS.1655 or Lelliottia_amnigena_S32_bc32__testmultiplegenomes.RAST.CDS.1654).
- NADH + H+ + 15-methyl-trans-hexa-dec-2-enoyl-ACP => NAD + 15-methyl-hexa-decanoyl-ACP in the cytosol_0. 15-methyl-trans-hexa-dec-2-enoyl-ACP:NAD+ oxidoreductase (A-specific) (EC 1.3.1.0), encoded by Lelliottia_amnigena_S32_bc32__testmultiplegenomes.RAST.CDS.5386.
- 2 GTP => 2 PPi + 2 H+ + cdiGMP in the cytosol_0. GTP GTP guanylyltransferase (EC 2.7.7.65), encoded by Lelliottia_amnigena_S32_bc32__testmultiplegenomes.RAST.CDS.575 or Lelliottia_amnigena_S32_bc32__testmultiplegenomes.RAST.CDS.576.
- H2O + cdiGMP <=> H+ + 5'-Phosphoguanylyl(3'->5')guanosine in the cytosol_0. cyclic bis(3->5')diguanylate 3-guanylylhydrolase (EC 3.1.4.52), encoded by Lelliottia_amnigena_S32_bc32__testmultiplegenomes.RAST.CDS.2982 or Lelliottia_amnigena_S32_bc32__testmultiplegenomes.RAST.CDS.5136 or (Lelliottia_amnigena_S32_bc32__testmultiplegenomes.RAST.CDS.2968 or Lelliottia_amnigena_S32_bc32__testmultiplegenomes.RAST.CDS.2967 or Lelliottia_amnigena_S32_bc32__testmultiplegenomes.RAST.CDS.2966 or Lelliottia_amnigena_S32_bc32__testmultiplegenomes.RAST.CDS.2969 or Lelliottia_amnigena_S32_bc32__testmultiplegenomes.RAST.CDS.2965) or (Lelliottia_amnigena_S32_bc32__testmultiplegenomes.RAST.CDS.4381 or Lelliottia_amnigena_S32_bc32__testmultiplegenomes.RAST.CDS.4382 or Lelliottia_amnigena_S32_bc32__testmultiplegenomes.RAST.CDS.4383) or (Lelliottia_amnigena_S32_bc32__testmultiplegenomes.RAST.CDS.5381 or Lelliottia_amnigena_S32_bc32__testmultiplegenomes.RAST.CDS.5382) or Lelliottia_amnigena_S32_bc32__testmultiplegenomes.RAST.CDS.2237.
- ATP + CoA + fa12 => PPi + AMP + fa12coa in the cytosol_0. FACOAL170(anteiso) (EC 6.2.1.3), encoded by Lelliottia_amnigena_S32_bc32__testmultiplegenomes.RAST.CDS.5145 or Lelliottia_amnigena_S32_bc32__testmultiplegenomes.RAST.CDS.269.
- => Protein biosynthesis in the cytosol_0. Protein biosynthesis, encoded by (Lelliottia_amnigena_S32_bc32__testmultiplegenomes.RAST.CDS.1176 and Lelliottia_amnigena_S32_bc32__testmultiplegenomes.RAST.CDS.3225 and Lelliottia_amnigena_S32_bc32__testmultiplegenomes.RAST.CDS.2349 and Lelliottia_amnigena_S32_bc32__testmultiplegenomes.RAST.CDS.3220 and Lelliottia_amnigena_S32_bc32__testmultiplegenomes.RAST.CDS.3314 and Lelliottia_amnigena_S32_bc32__testmultiplegenomes.RAST.CDS.1380 and Lelliottia_amnigena_S32_bc32__testmultiplegenomes.RAST.CDS.3365 and Lelliottia_amnigena_S32_bc32__testmultiplegenomes.RAST.CDS.3516 and Lelliottia_amnigena_S32_bc32__testmultiplegenomes.RAST.CDS.3223 and (Lelliottia_amnigena_S32_bc32__testmultiplegenomes.RAST.CDS.1948 or Lelliottia_amnigena_S32_bc32__testmultiplegenomes.RAST.CDS.3146 or Lelliottia_amnigena_S32_bc32__testmultiplegenomes.RAST.CDS.3145) and Lelliottia_amnigena_S32_bc32__testmultiplegenomes.RAST.CDS.859 and Lelliottia_amnigena_S32_bc32__testmultiplegenomes.RAST.CDS.3206 and Lelliottia_amnigena_S32_bc32__testmultiplegenomes.RAST.CDS.3222 and Lelliottia_amnigena_S32_bc32__testmultiplegenomes.RAST.CDS.2348 and Lelliottia_amnigena_S32_bc32__testmultiplegenomes.RAST.CDS.5064 and Lelliottia_amnigena_S32_bc32__testmultiplegenomes.RAST.CDS.3207 and Lelliottia_amnigena_S32_bc32__testmultiplegenomes.RAST.CDS.2101 and Lelliottia_amnigena_S32_bc32__testmultiplegenomes.RAST.CDS.3366 and Lelliottia_amnigena_S32_bc32__testmultiplegenomes.RAST.CDS.3205 and (Lelliottia_amnigena_S32_bc32__testmultiplegenomes.RAST.CDS.316 or Lelliottia_amnigena_S32_bc32__testmultiplegenomes.RAST.CDS.317) and (Lelliottia_amnigena_S32_bc32__testmultiplegenomes.RAST.CDS.477 or Lelliottia_amnigena_S32_bc32__testmultiplegenomes.RAST.CDS.476) and Lelliottia_amnigena_S32_bc32__testmultiplegenomes.RAST.CDS.481 and Lelliottia_amnigena_S32_bc32__testmultiplegenomes.RAST.CDS.3224 and Lelliottia_amnigena_S32_bc32__testmultiplegenomes.RAST.CDS.1669 and (Lelliottia_amnigena_S32_bc32__testmultiplegenomes.RAST.CDS.3210 or Lelliottia_amnigena_S32_bc32__testmultiplegenomes.RAST.CDS.3209) and (Lelliottia_amnigena_S32_bc32__testmultiplegenomes.RAST.CDS.3997 or Lelliottia_amnigena_S32_bc32__testmultiplegenomes.RAST.CDS.3996) and Lelliottia_amnigena_S32_bc32__testmultiplegenomes.RAST.CDS.3216 and Lelliottia_amnigena_S32_bc32__testmultiplegenomes.RAST.CDS.4169 and Lelliottia_amnigena_S32_bc32__testmultiplegenomes.RAST.CDS.4291 and (Lelliottia_amnigena_S32_bc32__testmultiplegenomes.RAST.CDS.3781 or Lelliottia_amnigena_S32_bc32__testmultiplegenomes.RAST.CDS.3782 or Lelliottia_amnigena_S32_bc32__testmultiplegenomes.RAST.CDS.3783) and (Lelliottia_amnigena_S32_bc32__testmultiplegenomes.RAST.CDS.3193 or Lelliottia_amnigena_S32_bc32__testmultiplegenomes.RAST.CDS.3192) and Lelliottia_amnigena_S32_bc32__testmultiplegenomes.RAST.CDS.3229 and Lelliottia_amnigena_S32_bc32__testmultiplegenomes.RAST.CDS.3331 and Lelliottia_amnigena_S32_bc32__testmultiplegenomes.RAST.CDS.2394 and Lelliottia_amnigena_S32_bc32__testmultiplegenomes.RAST.CDS.2395 and Lelliottia_amnigena_S32_bc32__testmultiplegenomes.RAST.CDS.3228 and Lelliottia_amnigena_S32_bc32__testmultiplegenomes.RAST.CDS.3213 and Lelliottia_amnigena_S32_bc32__testmultiplegenomes.RAST.CDS.3211 and Lelliottia_amnigena_S32_bc32__testmultiplegenomes.RAST.CDS.2104 and Lelliottia_amnigena_S32_bc32__testmultiplegenomes.RAST.CDS.3233 and Lelliottia_amnigena_S32_bc32__testmultiplegenomes.RAST.CDS.3313 and Lelliottia_amnigena_S32_bc32__testmultiplegenomes.RAST.CDS.3212 and Lelliottia_amnigena_S32_bc32__testmultiplegenomes.RAST.CDS.1836 and Lelliottia_amnigena_S32_bc32__testmultiplegenomes.RAST.CDS.3208 and Lelliottia_amnigena_S32_bc32__testmultiplegenomes.RAST.CDS.3203 and (Lelliottia_amnigena_S32_bc32__testmultiplegenomes.RAST.CDS.3218 or Lelliottia_amnigena_S32_bc32__testmultiplegenomes.RAST.CDS.3217) and Lelliottia_amnigena_S32_bc32__testmultiplegenomes.RAST.CDS.3219 and Lelliottia_amnigena_S32_bc32__testmultiplegenomes.RAST.CDS.3390 and Lelliottia_amnigena_S32_bc32__testmultiplegenomes.RAST.CDS.475 and Lelliottia_amnigena_S32_bc32__testmultiplegenomes.RAST.CDS.479 and Lelliottia_amnigena_S32_bc32__testmultiplegenomes.RAST.CDS.478 and Lelliottia_amnigena_S32_bc32__testmultiplegenomes.RAST.CDS.2612 and Lelliottia_amnigena_S32_bc32__testmultiplegenomes.RAST.CDS.2466 and Lelliottia_amnigena_S32_bc32__testmultiplegenomes.RAST.CDS.3204 and Lelliottia_amnigena_S32_bc32__testmultiplegenomes.RAST.CDS.2465 and Lelliottia_amnigena_S32_bc32__testmultiplegenomes.RAST.CDS.3239 and Lelliottia_amnigena_S32_bc32__testmultiplegenomes.RAST.CDS.4378 and (Lelliottia_amnigena_S32_bc32__testmultiplegenomes.RAST.CDS.3227 or Lelliottia_amnigena_S32_bc32__testmultiplegenomes.RAST.CDS.1440) and Lelliottia_amnigena_S32_bc32__testmultiplegenomes.RAST.CDS.5074 and Lelliottia_amnigena_S32_bc32__testmultiplegenomes.RAST.CDS.3194 and (Lelliottia_amnigena_S32_bc32__testmultiplegenomes.RAST.CDS.2785 or Lelliottia_amnigena_S32_bc32__testmultiplegenomes.RAST.CDS.1441) and Lelliottia_amnigena_S32_bc32__testmultiplegenomes.RAST.CDS.4165 and Lelliottia_amnigena_S32_bc32__testmultiplegenomes.RAST.CDS.660 and (Lelliottia_amnigena_S32_bc32__testmultiplegenomes.RAST.CDS.4636 or Lelliottia_amnigena_S32_bc32__testmultiplegenomes.RAST.CDS.4634 or Lelliottia_amnigena_S32_bc32__testmultiplegenomes.RAST.CDS.4635) and Lelliottia_amnigena_S32_bc32__testmultiplegenomes.RAST.CDS.3221 and Lelliottia_amnigena_S32_bc32__testmultiplegenomes.RAST.CDS.1834 and Lelliottia_amnigena_S32_bc32__testmultiplegenomes.RAST.CDS.905 and Lelliottia_amnigena_S32_bc32__testmultiplegenomes.RAST.CDS.3230 and Lelliottia_amnigena_S32_bc32__testmultiplegenomes.RAST.CDS.3214 and Lelliottia_amnigena_S32_bc32__testmultiplegenomes.RAST.CDS.2102 and Lelliottia_amnigena_S32_bc32__testmultiplegenomes.RAST.CDS.3215) or (Lelliottia_amnigena_S32_bc32__testmultiplegenomes.RAST.CDS.1645 or Lelliottia_amnigena_S32_bc32__testmultiplegenomes.RAST.CDS.1644) or Lelliottia_amnigena_S32_bc32__testmultiplegenomes.RAST.CDS.4543 or Lelliottia_amnigena_S32_bc32__testmultiplegenomes.RAST.CDS.2350 or Lelliottia_amnigena_S32_bc32__testmultiplegenomes.RAST.CDS.2347.